Organism: Colletotrichum tanaceti. Proteins placed by automatic annotation (unreviewed entries).

Member: 2-methoxy-6-polyprenyl-1,4-benzoquinol methylase (EC 2.1.1.201). Genes: coq5 (CTA1_6512, A0A4U6XRQ1)
  a 2-methoxy-6-(all-trans-polyprenyl)benzene-1,4-diol + S-adenosyl-L-methionine = a 5-methoxy-2-methyl-3-(all-trans-polyprenyl)benzene-1,4-diol + S-adenosyl-L-homocysteine + H(+) [RHEA:28286]
Member: 3-demethylubiquinol 3-O-methyltransferase (EC 2.1.1.64); polyprenyldihydroxybenzoate methyltransferase (EC 2.1.1.114). Genes: coq3 (CTA1_716, A0A4U6XCE0)
  a 3-demethylubiquinol + S-adenosyl-L-methionine = a ubiquinol + S-adenosyl-L-homocysteine + H(+) [RHEA:44380]
  a 3-demethylubiquinone + S-adenosyl-L-methionine = a ubiquinone + S-adenosyl-L-homocysteine [RHEA:81215]
  a 3,4-dihydroxy-5-(all-trans-polyprenyl)benzoate + S-adenosyl-L-methionine = a 4-hydroxy-3-methoxy-5-(all-trans-polyprenyl)benzoate + S-adenosyl-L-homocysteine + H(+) [RHEA:44452]
Member: 3-demethoxyubiquinol 3-hydroxylase (EC 1.14.99.60). Genes: CAT5 (CTA1_10902, A0A4U6XKQ8)
  a 5-methoxy-2-methyl-3-(all-trans-polyprenyl)benzene-1,4-diol + AH2 + O2 = a 3-demethylubiquinol + A + H2O [RHEA:50908]
Member: 4-hydroxy-3-methoxy-5-polyprenylbenzoate decarboxylase (EC 4.1.1.130). Genes: coq4 (CTA1_8463, A0A4U6XEU6)
  a 4-hydroxy-3-methoxy-5-(all-trans-polyprenyl)benzoate + H(+) = a 2-methoxy-6-(all-trans-polyprenyl)phenol + CO2 [RHEA:81179]
Member: 4-hydroxy-3-polyprenylbenzoate 5-hydroxylase (EC 1.14.15.45); 2-methoxy-6-polyprenylphenol 4-hydroxylase (EC 1.14.15.46). Genes: coq6 (CTA1_7725, A0A4U6XJL9)
  a 4-hydroxy-3-(all-trans-polyprenyl)benzoate + 2 reduced [2Fe-2S]-[ferredoxin] + O2 + 2 H(+) = a 3,4-dihydroxy-5-(all-trans-polyprenyl)benzoate + 2 oxidized [2Fe-2S]-[ferredoxin] + H2O [RHEA:81195]
  a 2-methoxy-6-(all-trans-polyprenyl)phenol + 2 reduced [2Fe-2S]-[ferredoxin] + O2 + 2 H(+) = a 2-methoxy-6-(all-trans-polyprenyl)benzene-1,4-diol + 2 oxidized [2Fe-2S]-[ferredoxin] + H2O [RHEA:81183]
Other members. Genes: coq9 (CTA1_4846, A0A4U6XVW1)

Pathway: ubiquinone biosynthesis (cofactor biosynthesis) in Colletotrichum tanaceti.
